Riboflavin biosynthesis in Thermococcus celericrescens

Class: Cofactor biosynthesis. Proteins placed by automatic annotation (unreviewed entries).

Sub-pathway: 5-amino-6-(D-ribitylamino)uracil from GTP
Step 1 of 4: GTP cyclohydrolase II (EC 3.5.4.25). Genes: ribA (APY94_02430, A0A100XZ98)
  GTP + 4 H2O = 2,5-diamino-6-hydroxy-4-(5-phosphoribosylamino)-pyrimidine + formate + 2 phosphate + 3 H(+) [RHEA:23704]

Sub-pathway: riboflavin from 2-hydroxy-3-oxobutyl phosphate and 5-amino-6-(D-ribitylamino)uracil
Step 1 of 2: 6,7-dimethyl-8-ribityllumazine synthase (EC 2.5.1.78). Genes: ribH (APY94_02425, A0A100XZ12)
  (2S)-2-hydroxy-3-oxobutyl phosphate + 5-amino-6-(D-ribitylamino)uracil = 6,7-dimethyl-8-(1-D-ribityl)lumazine + phosphate + 2 H2O + H(+) [RHEA:26152]

Not placed at a step:
Other members. Genes: APY94_02450 (A0A100XZB0)
